Organism: Acidipropionibacterium virtanenii. Proteins placed by automatic annotation (unreviewed entries).

Sub-pathway: L-serine from 3-phospho-D-glycerate
Step 2 of 3: phosphoserine transaminase (EC 2.6.1.52). Genes: serC (JS278_02403, A0A344UW94)
  O-phospho-L-serine + 2-oxoglutarate = 3-phosphooxypyruvate + L-glutamate [RHEA:14329]
  4-(phosphooxy)-L-threonine + 2-oxoglutarate = (R)-3-hydroxy-2-oxo-4-phosphooxybutanoate + L-glutamate [RHEA:16573]
Step 3 of 3: phosphoserine phosphatase (EC 3.1.3.3). Genes: JS278_02625 (A0A344UWW5)
  O-phospho-L-serine + H2O = L-serine + phosphate [RHEA:21208]
  O-phospho-D-serine + H2O = D-serine + phosphate [RHEA:24873]

Pathway: L-serine biosynthesis (amino-acid biosynthesis) in Acidipropionibacterium virtanenii.
